Fatty acid biosynthesis - Boleophthalmus pectinirostris (great blue-spotted mudskipper)
KEGG pathway bpec00061
Organism: Boleophthalmus pectinirostris (great blue-spotted mudskipper) (Eukaryotes > Animals > Fishes > other Teleostei)
Derived from the reference map by orthology, which does not show that the pathway is active here.
Class: Metabolism > Lipid metabolism

[Fatty acid biosynthesis, elongation (module M00083, complete in this genome)]
1) Acetyl-[acyl-carrier protein] + Malonyl-[acyl-carrier protein] => Acetoacetyl-[acp]. Acetyl-[acyl-carrier protein] + Malonyl-[acyl-carrier protein] <=> Acetoacetyl-[acp] + CO2 + Acyl-carrier protein (R04355, EC 2.3.1.179, 2.3.1.85). Catalysed by fatty acid synthase, animal type: fasn (110154166); 3-oxoacyl-[acyl-carrier-protein] synthase II: oxsm (110153770).
2) Acetoacetyl-[acp] <=> (3R)-3-Hydroxybutanoyl-[acyl-carrier protein]. (3R)-3-Hydroxybutanoyl-[acyl-carrier protein] + NADP+ <=> Acetoacetyl-[acp] + NADPH + H+ (R04533, EC 2.3.1.85, 1.1.1.-). Catalysed by fatty acid synthase, animal type: fasn; carbonyl reductase 4 / 3-oxoacyl-[acyl-carrier protein] reductase beta subunit: cbr4 (110154851).
3) (3R)-3-Hydroxybutanoyl-[acyl-carrier protein] <=> But-2-enoyl-[acyl-carrier protein]. (3R)-3-Hydroxybutanoyl-[acyl-carrier protein] <=> But-2-enoyl-[acyl-carrier protein] + H2O (R04428, EC 2.3.1.85). Catalysed by fatty acid synthase, animal type: fasn.
4) But-2-enoyl-[acyl-carrier protein] <=> Butyryl-[acp]. Butyryl-[acp] + NADP+ <=> But-2-enoyl-[acyl-carrier protein] + NADPH + H+ (R04430, EC 2.3.1.85, 1.3.1.-). Catalysed by fatty acid synthase, animal type: fasn; mitochondrial enoyl-[acyl-carrier protein] reductase / trans-2-enoyl-CoA reductase: mecr (110174366).
5) Butyryl-[acp] + Malonyl-[acyl-carrier protein] => 3-Oxohexanoyl-[acp]. Butyryl-[acp] + Malonyl-[acyl-carrier protein] <=> 3-Oxohexanoyl-[acp] + CO2 + Acyl-carrier protein (R04952, EC 2.3.1.179, 2.3.1.85). Catalysed by fatty acid synthase, animal type: fasn; 3-oxoacyl-[acyl-carrier-protein] synthase II: oxsm.
6) 3-Oxohexanoyl-[acp] <=> (3R)-3-Hydroxyhexanoyl-[acyl-carrier protein]. (3R)-3-Hydroxyhexanoyl-[acyl-carrier protein] + NADP+ <=> 3-Oxohexanoyl-[acp] + NADPH + H+ (R04953, EC 2.3.1.85, 1.1.1.-). Catalysed by fatty acid synthase, animal type: fasn; carbonyl reductase 4 / 3-oxoacyl-[acyl-carrier protein] reductase beta subunit: cbr4.
7) (3R)-3-Hydroxyhexanoyl-[acyl-carrier protein] <=> trans-Hex-2-enoyl-[acp]. (3R)-3-Hydroxyhexanoyl-[acyl-carrier protein] <=> trans-Hex-2-enoyl-[acp] + H2O (R04954, EC 2.3.1.85). Catalysed by fatty acid synthase, animal type: fasn.
8) trans-Hex-2-enoyl-[acp] <=> Hexanoyl-[acp]. Hexanoyl-[acp] + NADP+ <=> trans-Hex-2-enoyl-[acp] + NADPH + H+ (R04956, EC 2.3.1.85, 1.3.1.-). Catalysed by fatty acid synthase, animal type: fasn; mitochondrial enoyl-[acyl-carrier protein] reductase / trans-2-enoyl-CoA reductase: mecr.
9) Hexanoyl-[acp] + Malonyl-[acyl-carrier protein] => 3-Oxooctanoyl-[acp]. Hexanoyl-[acp] + Malonyl-[acyl-carrier protein] <=> 3-Oxooctanoyl-[acp] + CO2 + Acyl-carrier protein (R04957, EC 2.3.1.179, 2.3.1.85). Catalysed by fatty acid synthase, animal type: fasn; 3-oxoacyl-[acyl-carrier-protein] synthase II: oxsm.
10) 3-Oxooctanoyl-[acp] <=> (3R)-3-Hydroxyoctanoyl-[acyl-carrier protein]. (3R)-3-Hydroxyoctanoyl-[acyl-carrier protein] + NADP+ <=> 3-Oxooctanoyl-[acp] + NADPH + H+ (R04536, EC 2.3.1.85, 1.1.1.-). Catalysed by fatty acid synthase, animal type: fasn; carbonyl reductase 4 / 3-oxoacyl-[acyl-carrier protein] reductase beta subunit: cbr4.
11) (3R)-3-Hydroxyoctanoyl-[acyl-carrier protein] <=> trans-Oct-2-enoyl-[acp]. (3R)-3-Hydroxyoctanoyl-[acyl-carrier protein] <=> trans-Oct-2-enoyl-[acp] + H2O (R04537, EC 2.3.1.85). Catalysed by fatty acid synthase, animal type: fasn.
12) trans-Oct-2-enoyl-[acp] <=> Octanoyl-[acp]. Octanoyl-[acp] + NADP+ <=> trans-Oct-2-enoyl-[acp] + NADPH + H+ (R04959, EC 2.3.1.85, 1.3.1.-). Catalysed by fatty acid synthase, animal type: fasn; mitochondrial enoyl-[acyl-carrier protein] reductase / trans-2-enoyl-CoA reductase: mecr.
13) Octanoyl-[acp] + Malonyl-[acyl-carrier protein] => 3-Oxodecanoyl-[acp]. Octanoyl-[acp] + Malonyl-[acyl-carrier protein] <=> 3-Oxodecanoyl-[acp] + CO2 + Acyl-carrier protein (R04960, EC 2.3.1.179, 2.3.1.85). Catalysed by fatty acid synthase, animal type: fasn; 3-oxoacyl-[acyl-carrier-protein] synthase II: oxsm.
14) 3-Oxodecanoyl-[acp] <=> (3R)-3-Hydroxydecanoyl-[acyl-carrier protein]. (3R)-3-Hydroxydecanoyl-[acyl-carrier protein] + NADP+ <=> 3-Oxodecanoyl-[acp] + NADPH (R04534, EC 2.3.1.85, 1.1.1.-). Catalysed by fatty acid synthase, animal type: fasn; carbonyl reductase 4 / 3-oxoacyl-[acyl-carrier protein] reductase beta subunit: cbr4.
15) (3R)-3-Hydroxydecanoyl-[acyl-carrier protein] <=> trans-Dec-2-enoyl-[acp]. (3R)-3-Hydroxydecanoyl-[acyl-carrier protein] <=> trans-Dec-2-enoyl-[acp] + H2O (R04535, EC 2.3.1.85). Catalysed by fatty acid synthase, animal type: fasn.
16) trans-Dec-2-enoyl-[acp] <=> Decanoyl-[acp]. Decanoyl-[acp] + NADP+ <=> trans-Dec-2-enoyl-[acp] + NADPH + H+ (R04962, EC 2.3.1.85, 1.3.1.-). Catalysed by fatty acid synthase, animal type: fasn; mitochondrial enoyl-[acyl-carrier protein] reductase / trans-2-enoyl-CoA reductase: mecr.
17) Decanoyl-[acp] + Malonyl-[acyl-carrier protein] => 3-Oxododecanoyl-[acp]. Decanoyl-[acp] + Malonyl-[acyl-carrier protein] <=> 3-Oxododecanoyl-[acp] + CO2 + Acyl-carrier protein (R04963, EC 2.3.1.179, 2.3.1.85). Catalysed by fatty acid synthase, animal type: fasn; 3-oxoacyl-[acyl-carrier-protein] synthase II: oxsm.
18) 3-Oxododecanoyl-[acp] <=> (3R)-3-Hydroxydodecanoyl-[acyl-carrier protein]. (3R)-3-Hydroxydodecanoyl-[acyl-carrier protein] + NADP+ <=> 3-Oxododecanoyl-[acp] + NADPH + H+ (R04964, EC 2.3.1.85, 1.1.1.-). Catalysed by fatty acid synthase, animal type: fasn; carbonyl reductase 4 / 3-oxoacyl-[acyl-carrier protein] reductase beta subunit: cbr4.
19) (3R)-3-Hydroxydodecanoyl-[acyl-carrier protein] <=> trans-Dodec-2-enoyl-[acp]. (3R)-3-Hydroxydodecanoyl-[acyl-carrier protein] <=> trans-Dodec-2-enoyl-[acp] + H2O (R04965, EC 2.3.1.85). Catalysed by fatty acid synthase, animal type: fasn.
20) trans-Dodec-2-enoyl-[acp] <=> Dodecanoyl-[acyl-carrier protein]. Dodecanoyl-[acyl-carrier protein] + NADP+ <=> trans-Dodec-2-enoyl-[acp] + NADPH + H+ (R04725, EC 2.3.1.85, 1.3.1.-). Catalysed by fatty acid synthase, animal type: fasn; mitochondrial enoyl-[acyl-carrier protein] reductase / trans-2-enoyl-CoA reductase: mecr.
21) Dodecanoyl-[acyl-carrier protein] + Malonyl-[acyl-carrier protein] => 3-Oxotetradecanoyl-[acp]. Dodecanoyl-[acyl-carrier protein] + Malonyl-[acyl-carrier protein] <=> 3-Oxotetradecanoyl-[acp] + CO2 + Acyl-carrier protein (R04726, EC 2.3.1.179, 2.3.1.85). Catalysed by fatty acid synthase, animal type: fasn; 3-oxoacyl-[acyl-carrier-protein] synthase II: oxsm.
22) 3-Oxotetradecanoyl-[acp] <=> (3R)-3-Hydroxytetradecanoyl-[acyl-carrier protein]. (3R)-3-Hydroxytetradecanoyl-[acyl-carrier protein] + NADP+ <=> 3-Oxotetradecanoyl-[acp] + NADPH + H+ (R04566, EC 2.3.1.85, 1.1.1.-). Catalysed by fatty acid synthase, animal type: fasn; carbonyl reductase 4 / 3-oxoacyl-[acyl-carrier protein] reductase beta subunit: cbr4.
23) (3R)-3-Hydroxytetradecanoyl-[acyl-carrier protein] <=> trans-Tetradec-2-enoyl-[acp]. (3R)-3-Hydroxytetradecanoyl-[acyl-carrier protein] <=> trans-Tetradec-2-enoyl-[acp] + H2O (R04568, EC 2.3.1.85). Catalysed by fatty acid synthase, animal type: fasn.
24) trans-Tetradec-2-enoyl-[acp] <=> Tetradecanoyl-[acp]. Tetradecanoyl-[acp] + NADP+ <=> trans-Tetradec-2-enoyl-[acp] + NADPH + H+ (R04967, EC 2.3.1.85, 1.3.1.-). Catalysed by fatty acid synthase, animal type: fasn; mitochondrial enoyl-[acyl-carrier protein] reductase / trans-2-enoyl-CoA reductase: mecr.
25) Tetradecanoyl-[acp] + Malonyl-[acyl-carrier protein] => 3-Oxohexadecanoyl-[acp]. Tetradecanoyl-[acp] + Malonyl-[acyl-carrier protein] <=> 3-Oxohexadecanoyl-[acp] + CO2 + Acyl-carrier protein (R04968, EC 2.3.1.179, 2.3.1.85). Catalysed by fatty acid synthase, animal type: fasn; 3-oxoacyl-[acyl-carrier-protein] synthase II: oxsm.
26) 3-Oxohexadecanoyl-[acp] <=> (3R)-3-Hydroxypalmitoyl-[acyl-carrier protein]. (3R)-3-Hydroxypalmitoyl-[acyl-carrier protein] + NADP+ <=> 3-Oxohexadecanoyl-[acp] + NADPH + H+ (R04543, EC 2.3.1.85, 1.1.1.-). Catalysed by fatty acid synthase, animal type: fasn; carbonyl reductase 4 / 3-oxoacyl-[acyl-carrier protein] reductase beta subunit: cbr4.
27) (3R)-3-Hydroxypalmitoyl-[acyl-carrier protein] <=> trans-Hexadec-2-enoyl-[acp]. (3R)-3-Hydroxypalmitoyl-[acyl-carrier protein] <=> trans-Hexadec-2-enoyl-[acp] + H2O (R04544, EC 2.3.1.85). Catalysed by fatty acid synthase, animal type: fasn.
28) trans-Hexadec-2-enoyl-[acp] <=> Hexadecanoyl-[acp]. Hexadecanoyl-[acp] + NADP+ <=> trans-Hexadec-2-enoyl-[acp] + NADPH + H+ (R04970, EC 2.3.1.85, 1.3.1.-). Catalysed by fatty acid synthase, animal type: fasn; mitochondrial enoyl-[acyl-carrier protein] reductase / trans-2-enoyl-CoA reductase: mecr.

[Fatty acid biosynthesis, initiation (module M00082, complete in this genome)]
1) Acetyl-CoA <=> Malonyl-CoA. ATP + Acetyl-CoA + HCO3- <=> ADP + Orthophosphate + Malonyl-CoA (R00742, EC 6.4.1.2). Catalysed by acetyl-CoA carboxylase / biotin carboxylase 2: acacb (110156685); acetyl-CoA carboxylase / biotin carboxylase 1: acaca (110168168).
2) Malonyl-CoA => Malonyl-[acyl-carrier protein]. Malonyl-CoA + Acyl-carrier protein <=> CoA + Malonyl-[acyl-carrier protein] (R01626, EC 2.3.1.39, 2.3.1.85). Catalysed by [acyl-carrier-protein] S-malonyltransferase: mcat (110161577); fatty acid synthase, animal type: fasn.
3) From the substrate of step 1: Acetyl-CoA => Acetyl-[acyl-carrier protein]. Acetyl-CoA + Acyl-carrier protein <=> CoA + Acetyl-[acyl-carrier protein] (R01624, EC 2.3.1.85). Catalysed by fatty acid synthase, animal type: fasn.
4) Acetyl-[acyl-carrier protein] + Malonyl-[acyl-carrier protein] => Acetoacetyl-[acp]. Reaction R04355 (fasn, oxsm), as in step 1 of module M00083.

[Further reactions]
Hexadecanoic acid => Palmitoyl-CoA. ATP + Hexadecanoic acid + CoA <=> AMP + Palmitoyl-CoA + Diphosphate (R01280, EC 6.2.1.3). Catalysed by long-chain-fatty-acid---CoA ligase: acsl3b (110157819), 110156356, 110155915, acsl5 (110154209), acsl4a (110158116), acsl1a (110165426), acsl2 (110169878), acsl3 (110154558); long-chain-fatty-acid---CoA ligase: 110165675, acsbg2 (110167975).
Acyl-[acyl-carrier protein] + Malonyl-[acyl-carrier protein] => 3-Oxoacyl-[acyl-carrier protein]. Acyl-[acyl-carrier protein] + Malonyl-[acyl-carrier protein] <=> 3-Oxoacyl-[acyl-carrier protein] + CO2 + Acyl-carrier protein (R02768, EC 2.3.1.179). Catalysed by 3-oxoacyl-[acyl-carrier-protein] synthase II: oxsm.
3-Oxoacyl-[acyl-carrier protein] <=> (3R)-3-Hydroxyacyl-[acyl-carrier protein]. (3R)-3-Hydroxyacyl-[acyl-carrier protein] + NADP+ <=> 3-Oxoacyl-[acyl-carrier protein] + NADPH + H+ (R02767, EC 1.1.1.-). Catalysed by carbonyl reductase 4 / 3-oxoacyl-[acyl-carrier protein] reductase beta subunit: cbr4.
trans-2,3-Dehydroacyl-[acyl-carrier protein] <=> Acyl-[acyl-carrier protein]. Acyl-[acyl-carrier protein] + NADP+ <=> trans-2,3-Dehydroacyl-[acyl-carrier protein] + NADPH + H+ (R01404, EC 1.3.1.-). Catalysed by fatty acid synthase, animal type: fasn; mitochondrial enoyl-[acyl-carrier protein] reductase / trans-2-enoyl-CoA reductase: mecr.
Hexadecanoyl-[acp] + Malonyl-[acyl-carrier protein] => 3-Oxostearoyl-[acp]. Hexadecanoyl-[acp] + Malonyl-[acyl-carrier protein] <=> 3-Oxostearoyl-[acp] + Acyl-carrier protein + CO2 (R07762, EC 2.3.1.179). Catalysed by 3-oxoacyl-[acyl-carrier-protein] synthase II: oxsm.
Octanoyl-[acp] => Octanoic acid. Octanoyl-[acp] + H2O <=> Acyl-carrier protein + Octanoic acid (R08157, EC 3.1.2.21). Catalysed by medium-chain acyl-[acyl-carrier-protein] hydrolase: olah (110168928).
Decanoyl-[acp] => Decanoic acid. Decanoyl-[acp] + H2O <=> Acyl-carrier protein + Decanoic acid (R08158, EC 3.1.2.21). Catalysed by medium-chain acyl-[acyl-carrier-protein] hydrolase: olah.
Dodecanoyl-[acyl-carrier protein] => Dodecanoic acid. Dodecanoyl-[acyl-carrier protein] + H2O <=> Acyl-carrier protein + Dodecanoic acid (R04014, EC 3.1.2.21). Catalysed by medium-chain acyl-[acyl-carrier-protein] hydrolase: olah.
Tetradecanoyl-[acp] => Tetradecanoic acid. Tetradecanoyl-[acp] + H2O <=> Acyl-carrier protein + Tetradecanoic acid (R08159, EC 3.1.2.14). Catalysed by fatty acid synthase, animal type: fasn.
Hexadecanoyl-[acp] => Hexadecanoic acid. Hexadecanoyl-[acp] + H2O <=> Acyl-carrier protein + Hexadecanoic acid (R01706, EC 2.3.1.85). Catalysed by fatty acid synthase, animal type: fasn.
Malonyl-CoA + Acetyl-CoA => Long-chain fatty acid. Acetyl-CoA + n Malonyl-CoA + 2n NADPH + 2n H+ <=> Long-chain fatty acid + n CO2 + 2n NADP+ + (n+1) CoA + n H2O (R05188, EC 2.3.1.85). Catalysed by fatty acid synthase, animal type: fasn.
Long-chain fatty acid => Long-chain acyl-CoA. ATP + Long-chain fatty acid + CoA <=> AMP + Diphosphate + Long-chain acyl-CoA (R00390, EC 6.2.1.3). Catalysed by long-chain-fatty-acid---CoA ligase: acsl3b, 110156356, 110155915, acsl5, acsl4a, acsl1a, acsl2, acsl3; long-chain-fatty-acid---CoA ligase: 110165675, acsbg2.
Malonate => Malonyl-CoA. ATP + Malonate + CoA <=> AMP + Diphosphate + Malonyl-CoA (R12300, EC 6.2.1.76, 6.2.1.-). Catalysed by malonyl-CoA/methylmalonyl-CoA synthetase: acsf3 (110173014).
Long-chain acyl-[acyl-carrier protein] => Long-chain fatty acid. Long-chain acyl-[acyl-carrier protein] + H2O <=> Acyl-carrier protein + Long-chain fatty acid (R12329, EC 3.1.2.21). Catalysed by medium-chain acyl-[acyl-carrier-protein] hydrolase: olah.

[Other genes on the map]
hsd17b8 (110173336): estradiol 17-beta-dehydrogenase 8 [K13370; EC 1.1.1.62, 1.1.1.239]

[Compounds on the reference map, across all species]
Acetyl-CoA; Malonyl-CoA; Palmitoyl-CoA; Acyl-[acyl-carrier protein]; Acyl-carrier protein; Hexadecanoic acid; Malonate; Long-chain fatty acid; 3-Oxoacyl-[acyl-carrier protein]; trans-2,3-Dehydroacyl-[acyl-carrier protein]; (9Z)-Octadecenoic acid; Oleoyl-[acyl-carrier protein]; Malonyl-[acyl-carrier protein]; (3R)-3-Hydroxyacyl-[acyl-carrier protein]; Octadecanoic acid; Decanoic acid; Dodecanoic acid; Long-chain acyl-CoA; Acetyl-[acyl-carrier protein]; Octadecanoyl-[acyl-carrier protein]; cis-Dec-3-enoyl-[acp]; But-2-enoyl-[acyl-carrier protein]; (3R)-3-Hydroxybutanoyl-[acyl-carrier protein]; (3R)-3-Hydroxydecanoyl-[acyl-carrier protein]; (3R)-3-Hydroxyoctanoyl-[acyl-carrier protein]; (3R)-3-Hydroxypalmitoyl-[acyl-carrier protein]; (3R)-3-Hydroxytetradecanoyl-[acyl-carrier protein]; Dodecanoyl-[acyl-carrier protein]; Acetoacetyl-[acp]; Butyryl-[acp]; 3-Oxohexanoyl-[acp]; (3R)-3-Hydroxyhexanoyl-[acyl-carrier protein]; trans-Hex-2-enoyl-[acp]; Hexanoyl-[acp]; 3-Oxooctanoyl-[acp]; trans-Oct-2-enoyl-[acp]; Octanoyl-[acp]; 3-Oxodecanoyl-[acp]; trans-Dec-2-enoyl-[acp]; Decanoyl-[acp]; 3-Oxododecanoyl-[acp]; (3R)-3-Hydroxydodecanoyl-[acyl-carrier protein]; trans-Dodec-2-enoyl-[acp]; 3-Oxotetradecanoyl-[acp]; trans-Tetradec-2-enoyl-[acp]; Tetradecanoyl-[acp]; 3-Oxohexadecanoyl-[acp]; trans-Hexadec-2-enoyl-[acp]; Hexadecanoyl-[acp]; Octanoic acid; Tetradecanoic acid; (9Z)-Hexadecenoic acid; 3-Oxostearoyl-[acp]; (3R)-3-Hydroxyoctadecanoyl-[acyl-carrier protein]; (2E)-Octadecenoyl-[acp]; Hexadecenoyl-[acyl-carrier protein]; Long-chain acyl-[acyl-carrier protein]; n-7 Unsaturated acyl-[acyl-carrier protein]

[Modules complete in this genome]
beta-Oxidation, acyl-CoA synthesis (M00086)
Fatty acid biosynthesis, initiation (M00082)
Fatty acid biosynthesis, elongation (M00083)

[Related pathways]
Citrate cycle (TCA cycle); Fatty acid elongation; Fatty acid degradation; beta-Alanine metabolism; Glycerolipid metabolism; Glycerophospholipid metabolism; Pyruvate metabolism; Lipoic acid metabolism
